L-valine biosynthesis in Natrarchaeobius halalkaliphilus

Class: Amino-acid biosynthesis. Proteins placed by automatic annotation (unreviewed entries).

Sub-pathway: L-valine from pyruvate
Step 1 of 4: acetolactate synthase (EC 2.2.1.6). Genes: ilvB (EA462_02160, A0A3N6P4V6)
  2 pyruvate + H(+) = (2S)-2-acetolactate + CO2 [RHEA:25249]
Step 2 of 4: ketol-acid reductoisomerase (NADP(+)) (EC 1.1.1.86); ketol-acid reductoisomerase [NAD(P)(+)] (EC 1.1.1.383); ketol-acid reductoisomerase (NAD(+)) (EC 1.1.1.382). Genes: ilvC (EA462_02150, A0A3N6LW46)
  (2R)-2,3-dihydroxy-3-methylbutanoate + NADP(+) = (2S)-2-acetolactate + NADPH + H(+) [RHEA:22068]
  (2R,3R)-2,3-dihydroxy-3-methylpentanoate + NADP(+) = (S)-2-ethyl-2-hydroxy-3-oxobutanoate + NADPH + H(+) [RHEA:13493]
  (2R)-2,3-dihydroxy-3-methylbutanoate + NAD(+) = (2S)-2-acetolactate + NADH + H(+) [RHEA:30627]
Step 3 of 4: dihydroxy-acid dehydratase (EC 4.2.1.9). Genes: ilvD (EA462_08220, A0A3N6MWW6)
  (2R,3R)-2,3-dihydroxy-3-methylpentanoate = (S)-3-methyl-2-oxopentanoate + H2O [RHEA:27694]
  (2R)-2,3-dihydroxy-3-methylbutanoate = 3-methyl-2-oxobutanoate + H2O [RHEA:24809]
Step 4 of 4: branched-chain-amino-acid transaminase (EC 2.6.1.42). Genes: ilvE (EA462_12595, A0A3N6LKK7)
  L-isoleucine + 2-oxoglutarate = (S)-3-methyl-2-oxopentanoate + L-glutamate [RHEA:24801]
  L-leucine + 2-oxoglutarate = 4-methyl-2-oxopentanoate + L-glutamate [RHEA:18321]
  L-valine + 2-oxoglutarate = 3-methyl-2-oxobutanoate + L-glutamate [RHEA:24813]

Not placed at a step:
Other members. Genes: ilvN (EA462_02155, A0A3N6LST1)
